Amino acids and related molecules in Runella slithyformis DSM 19594
Subsystem of EMBL GEMs Runella slithyformis DSM 19594, a genome-scale metabolic model of Runella slithyformis DSM 19594. It holds 9 reactions and 5 genes.
The model file names no subsystems; reactions are grouped by the subsystem or pathway that their identifiers have in BiGG, VMH, KEGG or MetaCyc, so a group may be only a fragment of its pathway.

- (R)-2,3-Dihydroxy-3-methylpentanoate -> H2O + R 2 Oxo 3 methylpentanoate in the cytosol. Dihydroxy acid dehydratase  2 3 dihydroxy 3 methylpentanoate, encoded by WP_013928831.1.
- H2O + L-Isoleucine + NAD+ <-> H+ + NADH + Ammonium + R 2 Oxo 3 methylpentanoate in the cytosol. Isoleucine dehydrogenase (EC 1.4.1.20, 1.4.1.9), no gene assigned.
- Reduced glutathione + H2O <-> Cys-Gly + L-Glutamate in the extracellular space. Gamma glutamyltransferase (EC 3.4.19, 3.4.19.13), encoded by WP_013931029.1.
- L-Glutamine + 5-[(5-phospho-1-deoxyribulos-1-ylamino)methylideneamino]-1-(5-phosphoribosyl)imidazole-4-carboxamide -> 5-Amino-1-(5-Phospho-D-ribosyl)imidazole-4-carboxamide + D-erythro-1-(Imidazol-4-yl)glycerol 3-phosphate + L-Glutamate + 2 H+ in the cytosol. Imidazole glycerol 3 phosphate synthase (EC 2.4.2.-, 4.1.3.-, 4.3.2.), encoded by WP_013928024.1.
- L-Glutamate + 3-(Imidazol-4-yl)-2-oxopropyl phosphate -> 2-Oxoglutarate + H+ + L-Histidinol phosphate in the cytosol. Histidinol phosphate transaminase (EC 2.6.1.9), encoded by WP_013930474.1.
- CoA + NAD+ + S Methylmalonate semialdehyde -> CO2 + NADH + Propanoyl-CoA in the cytosol. Methylmalonate semialdehyde dehydrogenase  acylating, no gene assigned.
- H2O + S-Ribosyl-L-homocysteine -> L-Homocysteine + D-Ribose in the cytosol. 5 deoxyribos 5 ylhomocysteinase (EC 4.4.1.21), no gene assigned.
- Reduced thioredoxin + L Methionine S oxide -> H2O + L-Methionine + Oxidized thioredoxin in the cytosol. L methionine S oxide reductase  trdrd (EC 1.8.4.13, 1.8.4.14), encoded by WP_013927733.1.
- Hydrogen peroxide + L-Methionine -> H2O + L Methionine S oxide in the cytosol. L methionine S oxide reductase  H2O2, encoded by WP_013927733.1.

Genes: WP_013928831.1, WP_013931029.1, WP_013930474.1, WP_013928024.1, WP_013927733.1